Pathway: Teichoic acid biosynthesis - Lactococcus protaetiae
KEGG pathway lack00552
Organism: Lactococcus protaetiae (Prokaryotes > Bacteria > Bacilli > Lactococcus)
Projected from a reference pathway through KEGG orthologs, so not all of it need apply to this organism.
Class: Metabolism > Glycan biosynthesis and metabolism

[Reactions]
- CDP-choline + (FucNAc4N)1 (GalNAc)2 (Glc)1 (Rib-ol)1 (P)1 (PP-Und)1 => (Cho)1 (FucNAc4N)1 (GalNAc)2 (Glc)1 (Rib-ol)1 (P)2 (PP-Und)1. CDP-choline + G13199 <=> CMP + G13200 (R12821, EC 2.7.8.-). Catalysed by lipopolysaccharide cholinephosphotransferase: FLP15_03935, FLP15_03955.
- di-trans,poly-cis-Undecaprenyl diphosphate => di-trans,poly-cis-Undecaprenyl phosphate. di-trans,poly-cis-Undecaprenyl diphosphate + H2O <=> di-trans,poly-cis-Undecaprenyl phosphate + Orthophosphate (R05627, EC 3.6.1.27). Catalysed by undecaprenyl-diphosphatase: FLP15_01670.
- D-Alanine + (DAG)1 (Glc)2 (GlcNAc)1 (Gro)2 (*)1 (P)2 => (Ala)1 (DAG)1 (Glc)2 (GlcNAc)1 (Gro)2 (*)1 (P)2. ATP + D-Alanine + G13185 <=> AMP + Diphosphate + G13186 (R12812, EC 6.1.1.13). Catalysed by D-alanine--poly(phosphoribitol) ligase subunit 1: dltA (FLP15_09250); membrane protein involved in D-alanine export: dltB (FLP15_09245); D-alanine transfer protein: dltD (FLP15_09235); D-alanine--poly(phosphoribitol) ligase subunit 2: dltC (FLP15_09240).
- D-Alanine + (DAG)1 (Gal)2 (Glc)1 (Gro)2 (*)1 (P)2 => (Ala)1 (DAG)1 (Gal)2 (Glc)1 (Gro)2 (*)1 (P)2. ATP + D-Alanine + G13192 <=> AMP + Diphosphate + G13193 (R12904, EC 6.1.1.13). Catalysed by D-alanine--poly(phosphoribitol) ligase subunit 1: dltA; membrane protein involved in D-alanine export: dltB; D-alanine transfer protein: dltD; D-alanine--poly(phosphoribitol) ligase subunit 2: dltC.
- UDP-N-acetyl-D-glucosamine + di-trans,poly-cis-Undecaprenyl phosphate => N-Acetyl-alpha-D-glucosaminyl-diphospho-ditrans,octacis-undecaprenol. UDP-N-acetyl-D-glucosamine + di-trans,poly-cis-Undecaprenyl phosphate <=> N-Acetyl-alpha-D-glucosaminyl-diphospho-ditrans,octacis-undecaprenol + UMP (R12859, EC 2.7.8.33). Catalysed by UDP-GlcNAc:undecaprenyl-phosphate/decaprenyl-phosphate GlcNAc-1-phosphate transferase: FLP15_11955.
- PolyGroP-WTA + UDP-D-glucose => alpha-Glycosylated WTA. n UDP-D-glucose + PolyGroP-WTA <=> n UDP + alpha-Glycosylated WTA (R12862, EC 2.4.1.52). Catalysed by poly(glycerol-phosphate) alpha-glucosyltransferase: FLP15_10075, FLP15_12470.
- D-Alanine + alpha-Glycosylated WTA => (Ala)1 (Glc)1 (GlcNAc)1 (Gro)2 (ManNAc)1 (*)1 (P)2 (PP-Und)1. ATP + D-Alanine + alpha-Glycosylated WTA <=> AMP + Diphosphate + G13180 (R12863, EC 6.1.1.13). Catalysed by D-alanine--poly(phosphoribitol) ligase subunit 1: dltA; membrane protein involved in D-alanine export: dltB; D-alanine transfer protein: dltD; D-alanine--poly(phosphoribitol) ligase subunit 2: dltC.
- D-Alanine + beta-Glycosylated WTA => (Ala)1 (Glc)1 (GlcNAc)1 (Gro)1 (ManNAc)1 (Rib-ol)2 (*)1 (P)3 (PP-Und)1. ATP + D-Alanine + beta-Glycosylated WTA <=> AMP + Diphosphate + G13171 (R12867, EC 6.1.1.13). Catalysed by D-alanine--poly(phosphoribitol) ligase subunit 1: dltA; membrane protein involved in D-alanine export: dltB; D-alanine transfer protein: dltD; D-alanine--poly(phosphoribitol) ligase subunit 2: dltC.
- D-Alanine + alpha-O-GlcNAcylated WTA => (Ala)1 (GlcNAc)2 (Gro)2 (ManNAc)1 (Rib-ol)1 (*)1 (P)3 (PP-Und)1. ATP + D-Alanine + alpha-O-GlcNAcylated WTA <=> AMP + Diphosphate + G13175 (R12871, EC 6.1.1.13). Catalysed by D-alanine--poly(phosphoribitol) ligase subunit 1: dltA; membrane protein involved in D-alanine export: dltB; D-alanine transfer protein: dltD; D-alanine--poly(phosphoribitol) ligase subunit 2: dltC.
- D-Alanine + beta-O-GlcNAcylated WTA => (Ala)1 (GlcNAc)2 (Gro)2 (ManNAc)1 (Rib-ol)1 (*)1 (P)3 (PP-Und)1. ATP + D-Alanine + beta-O-GlcNAcylated WTA <=> AMP + Diphosphate + G13177 (R12873, EC 6.1.1.13). Catalysed by D-alanine--poly(phosphoribitol) ligase subunit 1: dltA; membrane protein involved in D-alanine export: dltB; D-alanine transfer protein: dltD; D-alanine--poly(phosphoribitol) ligase subunit 2: dltC.
- D-Alanine + (GlcNAc)2 (Gro)2 (ManNAc)1 (Rib-ol)1 (*)1 (P)3 (PP-Und)1 => (Ala)1 (GlcNAc)2 (Gro)2 (ManNAc)1 (Rib-ol)1 (*)1 (P)3 (PP-Und)1. ATP + D-Alanine + G13178 <=> AMP + Diphosphate + G13179 (R12875, EC 6.1.1.13). Catalysed by D-alanine--poly(phosphoribitol) ligase subunit 1: dltA; membrane protein involved in D-alanine export: dltB; D-alanine transfer protein: dltD; D-alanine--poly(phosphoribitol) ligase subunit 2: dltC.
- Phosphatidylglycerol + Glc2-DAG => GroP-Glc2DAG. Phosphatidylglycerol + Glc2-DAG <=> 1,2-Diacyl-sn-glycerol + GroP-Glc2DAG (R12900, EC 2.7.8.20). Catalysed by lipoteichoic acid synthase: FLP15_06850.
- Phosphatidylglycerol + GroP-Glc2DAG => Polyglycerolphosphate lipoteichoic acid. n Phosphatidylglycerol + GroP-Glc2DAG <=> n 1,2-Diacyl-sn-glycerol + Polyglycerolphosphate lipoteichoic acid (R12901). Catalysed by lipoteichoic acid synthase: FLP15_06850.
- UDP-D-glucose + 1,2-Diacyl-sn-glycerol => alpha-Glc-DAG. UDP-D-glucose + 1,2-Diacyl-sn-glycerol <=> UDP + alpha-Glc-DAG (R12902, EC 2.4.1.337). Catalysed by 1,2-diacylglycerol 3-alpha-glucosyltransferase: FLP15_01330.
- Phosphatidylglycerol + GroP-Gal-Glc-DAG => Polyglycerolphosphate lipoteichoic acid. n Phosphatidylglycerol + GroP-Gal-Glc-DAG <=> n 1,2-Diacyl-sn-glycerol + Polyglycerolphosphate lipoteichoic acid (R12813). Catalysed by lipoteichoic acid synthase: FLP15_06850.

[Other genes on the map]
- FLP15_06950: LytR family transcriptional regulator [K01005; EC 2.7.8.-]
- FLP15_11445: LytR family transcriptional regulator [K01005; EC 2.7.8.-]
